# One carbon pool by folate - Megalopta genalis
KEGG pathway mgen00670
Organism: Megalopta genalis (Eukaryotes > Animals > Insects > Hymenoptera)
Derived from the reference map by orthology, which does not show that the pathway is active here.
Class: Metabolism > Metabolism of cofactors and vitamins

## C1-unit interconversion, eukaryotes (module M00141, complete in this genome)
1) Tetrahydrofolate <=> 5,10-Methylenetetrahydrofolate. 5,10-Methylenetetrahydrofolate + Glycine + H2O <=> Tetrahydrofolate + L-Serine (R00945, EC 2.1.2.1). Catalysed by glycine hydroxymethyltransferase: Shmt (117219464).
2) 5,10-Methylenetetrahydrofolate <=> 5,10-Methenyltetrahydrofolate. 5,10-Methylenetetrahydrofolate + NADP+ <=> 5,10-Methenyltetrahydrofolate + NADPH (R01220, EC 1.5.1.5). Catalysed by methylenetetrahydrofolate dehydrogenase (NADP+) / methenyltetrahydrofolate cyclohydrolase / formyltetrahydrofolate synthetase: pug (117218350). Alternatively: 5,10-Methylenetetrahydrofolate + NAD+ <=> 5,10-Methenyltetrahydrofolate + NADH (R01218, EC 1.5.1.15). Catalysed by methylenetetrahydrofolate dehydrogenase(NAD+) / 5,10-methenyltetrahydrofolate cyclohydrolase: 117225511.
3) 5,10-Methenyltetrahydrofolate <=> 10-Formyltetrahydrofolate. 5,10-Methenyltetrahydrofolate + H2O <=> 10-Formyltetrahydrofolate + H+ (R01655, EC 3.5.4.9). Catalysed by methylenetetrahydrofolate dehydrogenase (NADP+) / methenyltetrahydrofolate cyclohydrolase / formyltetrahydrofolate synthetase: pug; methylenetetrahydrofolate dehydrogenase(NAD+) / 5,10-methenyltetrahydrofolate cyclohydrolase: 117225511.
4) 10-Formyltetrahydrofolate <=> Tetrahydrofolate. Tetrahydrofolate + Formate + ATP <=> ADP + Orthophosphate + 10-Formyltetrahydrofolate (R00943, EC 6.3.4.3). Catalysed by methylenetetrahydrofolate dehydrogenase (NADP+) / methenyltetrahydrofolate cyclohydrolase / formyltetrahydrofolate synthetase: pug.

## Methionine degradation (module M00035, complete in this genome)
1) L-Methionine => S-Adenosyl-L-methionine. Orthophosphate + Diphosphate + S-Adenosyl-L-methionine <=> ATP + L-Methionine + H2O (R00177, EC 2.5.1.6). Catalysed by S-adenosylmethionine synthetase: Sam-S (117225260).
2) S-Adenosyl-L-methionine => S-Adenosyl-L-homocysteine. S-Adenosyl-L-methionine + DNA cytosine <=> S-Adenosyl-L-homocysteine + 5-Methylcytosine in DNA (R04858, EC 2.1.1.37). Catalysed by DNA (cytosine-5)-methyltransferase 1: Dnmt1a (117219423), 117220317.
3) S-Adenosyl-L-homocysteine => L-Homocysteine. S-Adenosyl-L-homocysteine + H2O <=> Adenosine + L-Homocysteine (R00192, EC 3.13.2.1). Catalysed by adenosylhomocysteinase: Ahcy (117225370), 117229224.
4) L-Serine + L-Homocysteine => L-Cystathionine. L-Serine + L-Homocysteine <=> L-Cystathionine + H2O (R01290, EC 4.2.1.22). Catalysed by cystathionine beta-synthase: Cbs (117220045).

## Further reactions
* Sarcosine => Glycine. Sarcosine + Tetrahydrofolate + Electron-transferring flavoprotein <=> Glycine + 5,10-Methylenetetrahydrofolate + Reduced electron-transferring flavoprotein (R00611, EC 1.5.8.3). Catalysed by sarcosine dehydrogenase: 117227684.
* L-Cystathionine => L-Cysteine. L-Cystathionine + H2O <=> L-Cysteine + Ammonia + 2-Oxobutanoate (R01001, EC 4.4.1.1). Catalysed by cystathionine gamma-lyase: Cth (117223249).
* Betaine aldehyde => Betaine. Betaine aldehyde + NAD+ + H2O <=> Betaine + NADH + 2 H+ (R02565, EC 1.2.1.8). Catalysed by aldehyde dehydrogenase family 7 member A1: Aldh7A1 (117223838).
* Betaine aldehyde => Betaine. Betaine aldehyde + NADP+ + H2O <=> Betaine + NADPH + 2 H+ (R02566, EC 1.2.1.8). Catalysed by aldehyde dehydrogenase family 7 member A1: Aldh7A1.
* Tetrahydrofolate <=> 5,10-Methylenetetrahydrofolate. [Protein]-S8-aminomethyldihydrolipoyllysine + Tetrahydrofolate <=> Dihydrolipoylprotein + 5,10-Methylenetetrahydrofolate + Ammonia (R04125, EC 2.1.2.10). Catalysed by glycine cleavage system T protein (aminomethyltransferase): 117226201.
* 5,10-Methylenetetrahydrofolate <=> Dihydrofolate. dUMP + 5,10-Methylenetetrahydrofolate <=> Dihydrofolate + dTMP (R02101, EC 2.1.1.45). Catalysed by thymidylate synthase: Ts (117226827).
* Dihydrofolate <=> Tetrahydrofolate. Tetrahydrofolate + NAD+ <=> Dihydrofolate + NADH + H+ (R00936, EC 1.5.1.3). Catalysed by dihydrofolate reductase: Dhfr (117223719).
* Dihydrofolate <=> Tetrahydrofolate. Tetrahydrofolate + NADP+ <=> Dihydrofolate + NADPH + H+ (R00939, EC 1.5.1.3). Catalysed by dihydrofolate reductase: Dhfr.
* 5,10-Methenyltetrahydrofolate => Folinic acid. Folinic acid <=> 5,10-Methenyltetrahydrofolate + H2O (R02300, EC 2.1.2.10). Catalysed by glycine cleavage system T protein (aminomethyltransferase): 117226201.
* 5,10-Methenyltetrahydrofolate => Tetrahydrofolate. 5'-Phosphoribosylglycinamide + 5,10-Methenyltetrahydrofolate + H2O <=> 5'-Phosphoribosyl-N-formylglycinamide + Tetrahydrofolate (R04326, EC 2.1.2.2). Catalysed by phosphoribosylamine--glycine ligase / phosphoribosylglycinamide formyltransferase / phosphoribosylformylglycinamidine cyclo-ligase: Gart (117224854).
* 10-Formyltetrahydrofolate => Tetrahydrofolate. 10-Formyltetrahydrofolate + NADP+ + H2O <=> Tetrahydrofolate + CO2 + NADPH + H+ (R00941, EC 1.5.1.6). Catalysed by formyltetrahydrofolate dehydrogenase: 117226795.
* 10-Formyltetrahydrofolate <=> Tetrahydrofolate. 10-Formyltetrahydrofolate + 5'-Phosphoribosylglycinamide <=> Tetrahydrofolate + 5'-Phosphoribosyl-N-formylglycinamide (R04325, EC 2.1.2.2). Catalysed by phosphoribosylamine--glycine ligase / phosphoribosylglycinamide formyltransferase / phosphoribosylformylglycinamidine cyclo-ligase: Gart.
* 10-Formyltetrahydrofolate <=> Tetrahydrofolate. 10-Formyltetrahydrofolate + 1-(5'-Phosphoribosyl)-5-amino-4-imidazolecarboxamide <=> Tetrahydrofolate + 1-(5'-Phosphoribosyl)-5-formamido-4-imidazolecarboxamide (R04560, EC 2.1.2.3). Catalysed by phosphoribosylaminoimidazolecarboxamide formyltransferase / IMP cyclohydrolase: 117227779, 117227781, 117227782, 117227783, 117227784.
* Glycine + S-Adenosyl-L-methionine => Sarcosine + S-Adenosyl-L-homocysteine. S-Adenosyl-L-methionine + Glycine <=> S-Adenosyl-L-homocysteine + Sarcosine (R00367, EC 2.1.1.20). Catalysed by glycine N-methyltransferase: Gnmt (117230028).
* L-Homocysteine => L-Methionine. S-Methyl-L-methionine + L-Homocysteine <=> 2 L-Methionine (R11063, EC 2.1.1.10). Catalysed by homocysteine S-methyltransferase: 117218879, 117218880.
* Folate => Tetrahydrofolate. Tetrahydrofolate + 2 NAD+ <=> Folate + 2 NADH + 2 H+ (R00937, EC 1.5.1.3). Catalysed by dihydrofolate reductase: Dhfr.
* Folate => Tetrahydrofolate. Tetrahydrofolate + 2 NADP+ <=> Folate + 2 NADPH + 2 H+ (R00940, EC 1.5.1.3). Catalysed by dihydrofolate reductase: Dhfr.
* Folate <=> Dihydrofolate. Dihydrofolate + NAD+ <=> Folate + NADH + H+ (R02235, EC 1.5.1.3). Catalysed by dihydrofolate reductase: Dhfr.
* Folate <=> Dihydrofolate. Dihydrofolate + NADP+ <=> Folate + NADPH + H+ (R02236, EC 1.5.1.3). Catalysed by dihydrofolate reductase: Dhfr.

## Other genes on the map
* 117227060: glycine dehydrogenase (decarboxylating), mitochondrial [K00281; EC 1.4.4.2]
* 117225797: dihydrolipoyl dehydrogenase, mitochondrial isoform X1 [K00382; EC 1.8.1.4]
* ppl (117228659): glycine cleavage system H protein [K02437]

## Modules complete in this genome
* Methionine degradation (M00035)
* C1-unit interconversion, eukaryotes (M00141)
* Cysteine biosynthesis, homocysteine + serine => cysteine (M00338)
* Glycine cleavage system (M00621)
